Pathway: Carbapenem biosynthesis - Priestia flexa
KEGG pathway bfx00332
Organism: Priestia flexa (Prokaryotes > Bacteria > Bacilli > Priestia)
Genes are placed on KEGG's reference pathway by orthology. The organism may not use every step.
Class: Metabolism > Biosynthesis of other secondary metabolites

[Reactions]
  L-Glutamate => L-Glutamyl 5-phosphate. ATP + L-Glutamate <=> ADP + L-Glutamyl 5-phosphate (R00239, EC 2.7.2.11). Catalysed by glutamate 5-kinase: BC359_01560, BC359_12090.
  L-Glutamyl 5-phosphate => L-Glutamate 5-semialdehyde. L-Glutamate 5-semialdehyde + Orthophosphate + NADP+ <=> L-Glutamyl 5-phosphate + NADPH + H+ (R03313, EC 1.2.1.41). Catalysed by glutamate-5-semialdehyde dehydrogenase: BC359_12085.
